Flp/Tad pili in Lacinutrix 5H-3-7-4

Genome GCF_000211855.2 (Bacteroidota); 1 of 12 orthologous groups present.

- TadD, Flp/Tad pilus assembly pilotin TadD, contains TPR repeats (COG5010): LACAL_RS04510 (WP_013869523.1, 252 aa), LACAL_RS06740 (WP_013869969.1, 686 aa), LACAL_RS13050 (WP_013871226.1, 412 aa)
Not found in this genome: CpaA (COG4960), CpaB (COG3745), CpaC (COG4964), CpaE (COG4963), CpaF (COG4962), Flp (COG3847), RcpB (COG6008), TadB (COG4965), TadC (COG2064), TadE (COG4961), TadF (COG6007)
